Target: Ahcyl1
Organism: Rattus norvegicus (translated from human by orthology)
Evidence: text mining, prediction, high-throughput screens or automatic expansion of pathway diagrams; not curated as such by hand
Identifier: B5DFN2
Protein name: S-adenosylhomocysteine hydrolase-like protein 1

Text-mined or predicted regulation:
1. Egfr acts on Ahcyl1 [BEL-Large-Corpus; PMID 15951569]
2. Transcription factors without a cited paper, each regulates transcription of Ahcyl1: A0A0G2K331, Arid2, Znf24 [ReMap, DoRothEA confidence D]; A6IHU9, E2f4, Esr1, Ets1, Fos, Foxa1, Foxp1, Gata2, Gata3, Hnf4a, Tfap2c [PAZAR, DoRothEA confidence D]; A6JL80 [HOCOMOCO, ReMap, DoRothEA confidence C]; Egr1 [ENCODE-proximal, PAZAR, DoRothEA confidence D]; Mitf [PAZAR, ReMap, DoRothEA confidence B]; Myc [RegNetwork, TRED, DoRothEA confidence D]; Rad21, Smc3 [ENCODE-proximal]
3. Phosphorylation at Tyr28 by Egfr [BEL-Large-Corpus; PMID 15951569]